Isomerases: racemases and epimerases (EC 5.1) in the metabolic network rhea_LACLA of Lactococcus lactis subsp. lactis (strain IL1403) (Streptococcus lactis)

- glutamate racemase: D-glutamate <=> L-glutamate [generic compartment 1]. Genes: L0120. EC 5.1.1.3
- N-acylglucosamine-6-phosphate 2-epimerase: an N-acyl-D-mannosamine 6-phosphate <=> an N-acyl-D-glucosamine 6-phosphate [generic compartment 1]. Genes: L191486. EC 5.1.3.9
- alanine racemase: D-alanine <=> L-alanine [generic compartment 1]. Genes: L0103. EC 5.1.1.1
